# RNA processing > pre-mRNA splicing > U1/U2/U4/U5-associated Sm accessory ribonucleoprotein complex > component Sm-F

Organism: Saccharum spontaneum
Source: MapMan bin assignment (PLAZA 5.0)

Genes assigned to this bin (6):
Sspon.03G0036530-1B Sspon.03G0036530-2C Sspon.03G0036530-3D Sspon.04G0017110-1A Sspon.04G0017110-2B Sspon.04G0017110-3D

Identifier: 16.2.2.6
Parent bin: RNA processing > pre-mRNA splicing > U1/U2/U4/U5-associated Sm accessory ribonucleoprotein complex
